Organism: Selaginella moellendorffii
Source: MapMan bin assignment (PLAZA 5.0)

Genes assigned to this bin (1):
- SMO367G0818

MapMan bin: Cellular respiration > oxidative phosphorylation > cytochrome c oxidase complex > accessory assembly components > membrane insertase component COX18/Oxa1
Identifier: 2.4.5.2.6
Parent bin: Cellular respiration > oxidative phosphorylation > cytochrome c oxidase complex > accessory assembly components
